Organism: Brassica oleracea
Source: MapMan bin assignment (PLAZA 5.0)

Genes assigned to this bin (3):
- BolC7t43500H
- BolC2t10767H
- BolC9t55714H

MapMan bin: Lipid metabolism > fatty acid biosynthesis > plastidial fatty acid synthase (ptFAS) system > ketoacyl-ACP synthase (ptKAS) activities > ketoacyl-ACP synthase I
Identifier: 5.1.4.2.1
Parent bin: Lipid metabolism > fatty acid biosynthesis > plastidial fatty acid synthase (ptFAS) system > ketoacyl-ACP synthase (ptKAS) activities
